D-ribose degradation in Trypanosoma conorhini

Class: Carbohydrate metabolism. Proteins placed by automatic annotation (unreviewed entries).

Sub-pathway: D-ribose 5-phosphate from beta-D-ribopyranose
Step 2 of 2: ribokinase (EC 2.7.1.15). Genes: Tco025E_05687 (A0A422PAT1)
  D-ribose + ATP = D-ribose 5-phosphate + ADP + H(+) [RHEA:13697]
